Organism: Solemya velum gill symbiont. Proteins placed by automatic annotation (unreviewed entries).

Member: purine-nucleoside phosphorylase (EC 2.4.2.1). Genes: JV46_03480 (A0A0B0HAW5)
  a purine D-ribonucleoside + phosphate = a purine nucleobase + alpha-D-ribose 1-phosphate [RHEA:19805]

Pathway: purine nucleoside salvage (purine metabolism) in Solemya velum gill symbiont.
